Organism: Saccharomyces cerevisiae S288C

Components:
1. MAK11 (Protein MAK11, UniProt P20484)
2. RRP15 (Ribosomal RNA-processing protein 15, UniProt Q06511)
3. SSF2 (Ribosome biogenesis protein SSF2, UniProt Q12153)

Evidence: machine learning method evidence used in automatic assertion (ECO:0008004)

Complex: Predicted complex MAK11-RRP15-SSF2
Complex Portal accession: CPX-27725